Organism: Zea mays
Source: MapMan bin assignment (PLAZA 5.0)

Genes assigned to this bin (1):
- LOC100382167 (DNA polymerase delta small subunit)

MapMan bin: Cell cycle organisation > DNA replication > elongation > DNA polymerase delta complex > component POLD2
Identifier: 13.2.3.2.2
Parent bin: Cell cycle organisation > DNA replication > elongation > DNA polymerase delta complex
